# Lipopolysaccharide biosynthesis - Aminithiophilus ramosus
KEGG pathway aram00540
Organism: Aminithiophilus ramosus (Prokaryotes > Bacteria > Synergistota > Aminithiophilus)
Derived from the reference map by orthology, which does not show that the pathway is active here.
Class: Metabolism > Glycan biosynthesis and metabolism

KDO2-lipid A biosynthesis, Raetz pathway, LpxL-LpxM type (module M00060, partly present)
1. UDP-N-acetyl-alpha-D-glucosamine => UDP-3-O-(3-hydroxytetradecanoyl)-N-acetylglucosamine. (3R)-3-Hydroxytetradecanoyl-[acyl-carrier protein] + UDP-N-acetyl-alpha-D-glucosamine <=> Acyl-carrier protein + UDP-3-O-(3-hydroxytetradecanoyl)-N-acetylglucosamine (R04567, EC 2.3.1.129). Catalysed by UDP-N-acetylglucosamine acyltransferase: lpxA (KAR29_09675).
2. UDP-3-O-(3-hydroxytetradecanoyl)-N-acetylglucosamine => UDP-3-O-(3-hydroxytetradecanoyl)-D-glucosamine. UDP-3-O-(3-hydroxytetradecanoyl)-N-acetylglucosamine + H2O <=> UDP-3-O-(3-hydroxytetradecanoyl)-D-glucosamine + Acetate (R04587, EC 3.5.1.108). Catalysed by UDP-3-O-[3-hydroxymyristoyl] N-acetylglucosamine deacetylase: lpxC (KAR29_09685).
3. UDP-3-O-(3-hydroxytetradecanoyl)-D-glucosamine => UDP-2,3-bis(3-hydroxytetradecanoyl)glucosamine. UDP-3-O-(3-hydroxytetradecanoyl)-D-glucosamine + (3R)-3-Hydroxytetradecanoyl-[acyl-carrier protein] <=> UDP-2,3-bis(3-hydroxytetradecanoyl)glucosamine + Acyl-carrier protein (R04550, EC 2.3.1.191). Catalysed by UDP-3-O-[3-hydroxymyristoyl] glucosamine N-acyltransferase: lpxD (KAR29_09690).
4. UDP-2,3-bis(3-hydroxytetradecanoyl)glucosamine => Lipid X. UDP-2,3-bis(3-hydroxytetradecanoyl)glucosamine + H2O <=> UMP + Lipid X (R04549, EC 3.6.1.54). Catalysed by UDP-2,3-diacylglucosamine hydrolase: lpxI (KAR29_09660).
5. UDP-2,3-bis(3-hydroxytetradecanoyl)glucosamine + Lipid X => Lipid A disaccharide. UDP-2,3-bis(3-hydroxytetradecanoyl)glucosamine + Lipid X <=> UDP + Lipid A disaccharide (R04606, EC 2.4.1.182). Catalysed by lipid-A-disaccharide synthase: KAR29_09655.
6. Lipid A disaccharide => 2,3,2'3'-Tetrakis(3-hydroxytetradecanoyl)-D-glucosaminyl-1,6-beta-D-glucosamine 1,4'-bisphosphate. Reaction R04657. No gene is listed for this step.
7. 2,3,2'3'-Tetrakis(3-hydroxytetradecanoyl)-D-glucosaminyl-1,6-beta-D-glucosamine 1,4'-bisphosphate => 3-Deoxy-D-manno-octulosonyl-lipid IV(A). 2,3,2'3'-Tetrakis(3-hydroxytetradecanoyl)-D-glucosaminyl-1,6-beta-D-glucosamine 1,4'-bisphosphate + CMP-3-deoxy-D-manno-octulosonate <=> 3-Deoxy-D-manno-octulosonyl-lipid IV(A) + CMP (R04658, EC 2.4.99.12). Catalysed by 3-deoxy-D-manno-octulosonic-acid transferase: KAR29_09620.
8. 3-Deoxy-D-manno-octulosonyl-lipid IV(A) => KDO2-lipid IVA. 3-Deoxy-D-manno-octulosonyl-lipid IV(A) + CMP-3-deoxy-D-manno-octulosonate <=> KDO2-lipid IVA + CMP (R05074, EC 2.4.99.13). Catalysed by 3-deoxy-D-manno-octulosonic-acid transferase: KAR29_09620.
9. KDO2-lipid IVA => Lauroyl-KDO2-lipid IV(A). Dodecanoyl-[acyl-carrier protein] + KDO2-lipid IVA <=> Lauroyl-KDO2-lipid IV(A) + Acyl-carrier protein (R05146, EC 2.3.1.241). Catalysed by Kdo2-lipid IVA lauroyltransferase/acyltransferase: KAR29_02230, KAR29_02520.
10. Lauroyl-KDO2-lipid IV(A) => KDO2-lipid A. Reaction R05075. No gene is listed for this step.

Further reactions
- D-Arabinose 5-phosphate => 3-Deoxy-D-manno-octulosonate 8-phosphate. 3-Deoxy-D-manno-octulosonate 8-phosphate + Orthophosphate <=> Phosphoenolpyruvate + D-Arabinose 5-phosphate + H2O (R03254, EC 2.5.1.55). Catalysed by 2-dehydro-3-deoxyphosphooctonate aldolase (KDO 8-P synthase): kdsA (KAR29_09630).
- 3-Deoxy-D-manno-octulosonate 8-phosphate => 3-Deoxy-D-manno-octulosonate. 3-Deoxy-D-manno-octulosonate 8-phosphate + H2O <=> 3-Deoxy-D-manno-octulosonate + Orthophosphate (R03350, EC 3.1.3.45). Catalysed by 3-deoxy-D-manno-octulosonate 8-phosphate phosphatase (KDO 8-P phosphatase): KAR29_09670.
- 3-Deoxy-D-manno-octulosonate => CMP-3-deoxy-D-manno-octulosonate. CTP + 3-Deoxy-D-manno-octulosonate <=> Diphosphate + CMP-3-deoxy-D-manno-octulosonate (R03351, EC 2.7.7.38). Catalysed by 3-deoxy-manno-octulosonate cytidylyltransferase (CMP-KDO synthetase): kdsB (KAR29_09635).
- Octadecanoyl-[acyl-carrier protein] + H. pylori KDO2-lipid IVA <=> Stearoyl-KDO2-lipid IVA + Acyl-carrier protein (R12193, EC 2.3.1.-). Catalysed by Kdo2-lipid IVA lauroyltransferase/acyltransferase: KAR29_02230, KAR29_02520.
- D-Arabinose 5-phosphate <=> D-Ribulose 5-phosphate (R01530, EC 5.3.1.13). Catalysed by arabinose-5-phosphate isomerase: KAR29_09625.
- 3-Deoxy-D-manno-octulosonyl-lipid IV(A) + CMP-3-deoxy-D-manno-octulosonate <=> Di[3-deoxy-D-manno-octulosonyl]-lipid IV(A) + CMP (R06285, EC 2.4.99.13). Catalysed by 3-deoxy-D-manno-octulosonic-acid transferase: KAR29_09620.
